A KEGG organism pathway
Organism: Xanthomonas euvesicatoria pv. citrumelo F1 (Prokaryotes > Bacteria > other Gammaproteobacteria > Xanthomonas)
Derived from the reference map by orthology, which does not show that the pathway is active here.

Reaction sequence 1:
(1) Pyruvate + Thiamin diphosphate => 2-(alpha-Hydroxyethyl)thiamine diphosphate. Pyruvate + Thiamin diphosphate <=> 2-(alpha-Hydroxyethyl)thiamine diphosphate + CO2 (R00014, EC 1.2.4.1). Catalysed by pyruvate dehydrogenase E1 component: aceE (XACM_0567).
(2) 2-(alpha-Hydroxyethyl)thiamine diphosphate + Enzyme N6-(lipoyl)lysine <=> [Dihydrolipoyllysine-residue acetyltransferase] S-acetyldihydrolipoyllysine + Thiamin diphosphate (R03270, EC 1.2.4.1). Catalysed by pyruvate dehydrogenase E1 component: aceE.
(3) [Dihydrolipoyllysine-residue acetyltransferase] S-acetyldihydrolipoyllysine <=> Acetyl-CoA + Enzyme N6-(dihydrolipoyl)lysine. Acetyl-CoA + Enzyme N6-(dihydrolipoyl)lysine <=> CoA + [Dihydrolipoyllysine-residue acetyltransferase] S-acetyldihydrolipoyllysine (R02569, EC 2.3.1.12). Catalysed by pyruvate dehydrogenase E2 component (dihydrolipoyllysine-residue acetyltransferase): XACM_3556.
* Alternative to steps 1-3: Pyruvate => Acetyl-CoA. Pyruvate + CoA + NAD+ <=> Acetyl-CoA + CO2 + NADH + H+ (R00209, EC 1.2.1.104). Catalysed by pyruvate dehydrogenase E1 component: aceE; dihydrolipoyl dehydrogenase: ldp (XACM_1504), lpdA (XACM_3554); pyruvate dehydrogenase E2 component (dihydrolipoyllysine-residue acetyltransferase): XACM_3556.
(4) Enzyme N6-(dihydrolipoyl)lysine <=> Enzyme N6-(lipoyl)lysine. Enzyme N6-(dihydrolipoyl)lysine + NAD+ <=> Enzyme N6-(lipoyl)lysine + NADH + H+ (R07618, EC 1.8.1.4). Catalysed by dihydrolipoyl dehydrogenase: ldp, lpdA.

Reaction sequence 2:
(1) Phosphoenolpyruvate + CO2 => Oxaloacetate. Orthophosphate + Oxaloacetate <=> H2O + Phosphoenolpyruvate + CO2 (R00345, EC 4.1.1.31). Catalysed by phosphoenolpyruvate carboxylase: ppc (XACM_0802).
(2) Oxaloacetate <=> (S)-Malate. (S)-Malate + NAD+ <=> Oxaloacetate + NADH + H+ (R00342, EC 1.1.1.37). Catalysed by malate dehydrogenase: mdh (XACM_0988).

Further reactions:
* (S)-Malate <=> Pyruvate + CO2. (S)-Malate + NADP+ <=> Pyruvate + CO2 + NADPH + H+ (R00216, EC 1.1.1.40). Catalysed by malate dehydrogenase (oxaloacetate-decarboxylating)(NADP+): maeB (XACM_3362).
* Pyruvate <=> Phosphoenolpyruvate. ATP + Pyruvate + H2O <=> AMP + Phosphoenolpyruvate + Orthophosphate (R00199, EC 2.7.9.2). Catalysed by pyruvate, water dikinase: ppsA (XACM_2147).
* Phosphoenolpyruvate => Pyruvate. ATP + Pyruvate <=> ADP + Phosphoenolpyruvate (R00200, EC 2.7.1.40). Catalysed by pyruvate kinase: pykA (XACM_3235).
* Acetyl phosphate => Acetate. Acetyl phosphate + H2O <=> Acetate + Orthophosphate (R00317, EC 3.6.1.7). Catalysed by acylphosphatase: XACM_0918.
* Acetate <=> Acetyl adenylate. ATP + Acetate <=> Diphosphate + Acetyl adenylate (R00316, EC 6.2.1.1). Catalysed by acetyl-CoA synthetase: acsA (XACM_4049).
* Acetyl adenylate <=> Acetyl-CoA. Acetyl adenylate + CoA <=> AMP + Acetyl-CoA (R00236, EC 6.2.1.1). Catalysed by acetyl-CoA synthetase: acsA.
* Acetyl-CoA => Acetoacetyl-CoA. 2 Acetyl-CoA <=> CoA + Acetoacetyl-CoA (R00238, EC 2.3.1.9). Catalysed by acetyl-CoA C-acetyltransferase: XACM_0198, thlA (XACM_1332).
* Acetyl-CoA => (S)-Malate. (S)-Malate + CoA <=> Acetyl-CoA + H2O + Glyoxylate (R00472, EC 2.3.3.9). Catalysed by malate synthase: XACM_0242.
* Pyruvate => Acetate. Pyruvate + Ubiquinone + H2O <=> Acetate + Ubiquinol + CO2 (R03145, EC 1.2.5.1). Catalysed by pyruvate dehydrogenase (quinone): poxB (XACM_0209).
* Acetyl-CoA => Malonyl-CoA. ATP + Acetyl-CoA + HCO3- <=> ADP + Orthophosphate + Malonyl-CoA (R00742, EC 6.4.1.2). Catalysed by acetyl-CoA carboxylase, biotin carboxylase subunit: accC (XACM_0523); acetyl-CoA carboxylase carboxyl transferase subunit alpha: accA (XACM_1393); acetyl-CoA carboxylase carboxyl transferase subunit beta: accD (XACM_2655); acetyl-CoA carboxylase biotin carboxyl carrier protein: accB (XACM_0525).
* Acetyl-CoA => alpha-Isopropylmalate. alpha-Isopropylmalate + CoA <=> Acetyl-CoA + 3-Methyl-2-oxobutanoic acid + H2O (R01213, EC 2.3.3.13). Catalysed by 2-isopropylmalate synthase: leuA (XACM_3347).
* Phosphoenolpyruvate => Pyruvate. Nucleoside triphosphate + Pyruvate <=> NDP + Phosphoenolpyruvate (R02320, EC 2.7.1.40). Catalysed by pyruvate kinase: pykA.
* (S)-Malate <=> Fumarate. (S)-Malate <=> Fumarate + H2O (R01082, EC 4.2.1.2). Catalysed by fumarate hydratase, class I: XACM_1449; fumarate hydratase, class II: fumC (XACM_1513).
* (S)-Lactate => Pyruvate. (S)-Lactate + 2 Ferricytochrome c <=> Pyruvate + 2 Ferrocytochrome c + 2 H+ (R00196, EC 1.1.2.3). Catalysed by L-lactate dehydrogenase (cytochrome): lldD (XACM_0109).
* Ethanol <=> Acetaldehyde. Ethanol + NADP+ <=> Acetaldehyde + NADPH + H+ (R00746, EC 1.1.1.2). Catalysed by alcohol dehydrogenase (NADP+): XACM_0033.
* Acetaldehyde <=> Acetate. Acetaldehyde + NAD+ + H2O <=> Acetate + NADH + H+ (R00710, EC 1.2.1.3). Catalysed by aldehyde dehydrogenase (NAD+): XACM_0863, alkH (XACM_4113).
* Acetaldehyde <=> Acetate. Acetaldehyde + NADP+ + H2O <=> Acetate + NADPH + H+ (R00711, EC 1.2.1.-). Catalysed by aldehyde dehydrogenase: XACM_0104.
* Ethanol <=> Acetaldehyde. Ethanol + NAD+ <=> Acetaldehyde + NADH + H+ (R00754, EC 1.1.1.1). Catalysed by S-(hydroxymethyl)glutathione dehydrogenase / alcohol dehydrogenase: XACM_0654, XACM_0732.
* (R)-S-Lactoylglutathione <=> Methylglyoxal. (R)-S-Lactoylglutathione <=> Glutathione + Methylglyoxal (R02530, EC 4.4.1.5). Catalysed by lactoylglutathione lyase: gloA (XACM_3526).

Other genes on the map:
* XACM_2665: 2-hydroxyacid dehydrogenase [K00090; EC 1.1.1.79, 1.1.1.81, 1.1.1.215]

The pathway described above: Pyruvate metabolism - Xanthomonas euvesicatoria pv. citrumelo F1
KEGG pathway xax00620
Class: Metabolism > Carbohydrate metabolism

Modules complete in this genome:
* CAM (Crassulacean acid metabolism), dark (M00168)
* Pyruvate oxidation, pyruvate => acetyl-CoA (M00307)
